DTTP biosynthesis in Weissella cibaria

Class: Pyrimidine metabolism. Proteins placed by automatic annotation (unreviewed entries).

Member: thymidylate synthase (EC 2.1.1.45). Genes: thyA (QX99_01137, A0A0D1LXK9)
  dUMP + (6R)-5,10-methylene-5,6,7,8-tetrahydrofolate = 7,8-dihydrofolate + dTMP [RHEA:12104]
